Organism: Trochodendron aralioides
Source: MapMan bin assignment (PLAZA 5.0)

Genes assigned to this bin (9):
TAR369G0983, TAR636G2781, TAR629G2935, TAR375G0660, TAR623G0991, TAR369G0962, TAR633G2126, TAR336G0002, TAR636G1492

MapMan bin: Lipid metabolism > glycerolipid biosynthesis > phosphatidate > endoplasmic reticulum phosphatidate biosynthesis > glycerol-3-phosphate acyltransferase (GPAT4-8)
Identifier: 5.2.1.2.2
Parent bin: Lipid metabolism > glycerolipid biosynthesis > phosphatidate > endoplasmic reticulum phosphatidate biosynthesis
